# Styrene degradation - Microbacterium galbinum
KEGG pathway mgab00643
Organism: Microbacterium galbinum (Prokaryotes > Bacteria > Actinomycetota > Microbacterium)
The steps and any description are KEGG's general ones. This genome's genes are matched to them by orthology.
Only part of this genome's gene assignments is listed here.
Class: Metabolism > Xenobiotics biodegradation and metabolism

Reactions
Acrylamide => Acrylic acid. Acrylic acid + Ammonia <=> Acrylamide + H2O (R05551, EC 3.5.1.4). Catalysed by amidase: KV396_03315.
2-Phenylacetamide => Phenylacetic acid. 2-Phenylacetamide + H2O <=> Phenylacetic acid + Ammonia (R02540, EC 3.5.1.4). Catalysed by amidase: KV396_03315.
